Organism: Stappia sediminis. Proteins placed by automatic annotation (unreviewed entries).

Sub-pathway: IMP from hypoxanthine
Step 1 of 1: hypoxanthine phosphoribosyltransferase (EC 2.4.2.8). Genes: hpt (GR183_08055, A0A7X3S7J9)
  IMP + diphosphate = hypoxanthine + 5-phospho-alpha-D-ribose 1-diphosphate [RHEA:17973]
  GMP + diphosphate = guanine + 5-phospho-alpha-D-ribose 1-diphosphate [RHEA:25424]

Pathway: IMP biosynthesis via salvage pathway (purine metabolism) in Stappia sediminis.
